L-lysine degradation via saccharopine pathway in Pseudoduganella lurida

Class: Amino-acid degradation. Proteins placed by automatic annotation (unreviewed entries).

Sub-pathway: glutaryl-CoA from L-lysine
Step 6 of 6: dihydrolipoyllysine-residue succinyltransferase (EC 2.3.1.61). Genes: IP91_02202 (A0A562RBH5)
  N(6)-[(R)-dihydrolipoyl]-L-lysyl-[protein] + succinyl-CoA = N(6)-[(R)-S(8)-succinyldihydrolipoyl]-L-lysyl-[protein] + CoA [RHEA:15213]
